Organism: Leptospira ognonensis. Proteins placed by automatic annotation (unreviewed entries).

Sub-pathway: sirohydrochlorin from precorrin-2
Step 1 of 1: precorrin-2 dehydrogenase (EC 1.3.1.76). Genes: EHQ58_15660 (A0A4R9JWH6)
  precorrin-2 + NAD(+) = sirohydrochlorin + NADH + 2 H(+) [RHEA:15613]

Pathway: siroheme biosynthesis (porphyrin-containing compound metabolism) in Leptospira ognonensis.
